L-glutamate degradation I

Organism: Musa balbisiana
Source: MbalbisianaCyc enzyme list, placed on PMN pathways by enzyme name (computationally predicted pathway/genome database)

Reaction steps:
1. L-glutamate + H2O + NAD+ => 2-oxoglutarate + ammonium + NADH + H+ (EC 1.4.1.2; GLUTAMATE-DEHYDROGENASE-RXN)
   enzyme: NAD-dependent glutamate dehydrogenase, encoded by ITC1587_BCHR2_G04222, ITC1587_BCHR5_G11904

Genes (2): ITC1587_BCHR2_G04222, ITC1587_BCHR5_G11904

Identifier: GLUTAMATE-DEG1-PWY
Synonyms: GDH shunt
Pathway class: L-glutamate Degradation
Evidence in the reference record: computational

Summary (from the reference record of this pathway):
Plants have evolved to capture available carbon and nitrogen and to maintain the balance of the two to meet different needs of cells for carbon and nitrogen compounds. The ammonia assimilation cycle, involving glutamine synthetase and glutamate synthase, and the glutamate dehydrogenase shunt (GDH shunt) play important roles in the maintenance of carbon and nitrogen balance. The former stores extra nitrogen in the form of glutamate, the latter returns carbons in the amino acid back to carbon metabolism. Under severe carbon shortage conditions, glutamate is converted to 2-oxoglutarate via the GDH shunt. 2-oxoglutarate then enters the TCA cycle and carbon metabolism. Plants lacking the capability of operating the GDH shunt, such as the glutamate dehydrogenase null mutants, have inhibited growth, especially under stress when carbon metabolism is in intense demand[PMID 8643469]. The GDH shunt is also thought to provide a means in maintaining the internal glutamate concentration which was shown remarkably constant in Arabidopsis leaves. The only enzyme involved in the GDH shunt, glutamate dehydrogenase, is NADH-dependent and is located in the mitochondria.
